Pathway: Nucleotide excision repair - Lacinutrix venerupis
KEGG pathway lvn03420
Organism: Lacinutrix venerupis (Prokaryotes > Bacteria > Bacteroidota > Lacinutrix)
Genes are placed on KEGG's reference pathway by orthology. The organism may not use every step.
Class: Genetic Information Processing > Replication and repair

Genes
* BWR22_02280: transcription-repair coupling factor [K03723; EC 5.6.2.4]
* BWR22_08610: excinuclease ABC subunit A [K03701]
* BWR22_06770: excinuclease ABC subunit A [K03701]
* BWR22_11185: excinuclease ABC subunit B [K03702]
* BWR22_01850: excinuclease ABC subunit C [K03703]
* BWR22_06965: ATP-dependent DNA helicase [K03657; EC 5.6.2.4]
* BWR22_14050: DNA polymerase I [K02335; EC 2.7.7.7]
* BWR22_10130: DNA ligase (NAD(+)) LigA [K01972; EC 6.5.1.2]
